Glycine, serine and threonine metabolism in Desulfobulbus japonicus DSM 18378
Subsystem of EMBL GEMs Desulfobulbus japonicus DSM 18378, a genome-scale metabolic model of Desulfobulbus japonicus DSM 18378. It holds 3 reactions and 4 genes.
The model file names no subsystems; reactions are grouped by the subsystem or pathway that their identifiers have in BiGG, VMH, KEGG or MetaCyc, so a group may be only a fragment of its pathway.

reaction | equation | compartment | EC | gene rule | PMID
Betaine-aldehyde dehydrogenase | Betaine aldehyde + H2O + NAD+ -> Glycine betaine + 2 H+ + NADH | cytosol | 1.2.1.8 | WP_028582820.1 | -
Glycine-cleavage complex | Glycine + H+ + Lipoylprotein -> CO2 + S Aminomethyldihydrolipoylprotein | cytosol | 1.4.4.2 | WP_028579514.1 and WP_028579515.1 | -
SER AL | L-Serine -> H+ + Pyruvate + Ammonia | cytosol | 4.3.1.19 | WP_028579918.1 | -

Genes: WP_028582820.1, WP_028579514.1, WP_028579515.1, WP_028579918.1